ADP-L-glycero-beta-D-manno-heptose biosynthesis in Pararhodospirillum oryzae

Class: Nucleotide-sugar biosynthesis. Proteins placed by automatic annotation (unreviewed entries).

Sub-pathway: ADP-L-glycero-beta-D-manno-heptose from D-glycero-beta-D-manno-heptose 7-phosphate
Step 1 of 4: D-glycero-beta-D-manno-heptose-7-phosphate kinase (EC 2.7.1.167); D-glycero-beta-D-manno-heptose 1-phosphate adenylyltransferase (EC 2.7.7.70). Genes: hldE (ROR02_16910, A0A512H836)
  D-glycero-beta-D-manno-heptose 7-phosphate + ATP = D-glycero-beta-D-manno-heptose 1,7-bisphosphate + ADP + H(+) [RHEA:27473]
  D-glycero-beta-D-manno-heptose 1-phosphate + ATP + H(+) = ADP-D-glycero-beta-D-manno-heptose + diphosphate [RHEA:27465]
Step 4 of 4: ADP-glyceromanno-heptose 6-epimerase (EC 5.1.3.20). Genes: hldD (ROR02_04460, A0A512H4C2)
  ADP-D-glycero-beta-D-manno-heptose = ADP-L-glycero-beta-D-manno-heptose [RHEA:17577]
